Tetrahydrofolate interconversion in Nyctibius grandis

Class: One-carbon metabolism. Proteins placed by automatic annotation (unreviewed entries).

Member: glycine hydroxymethyltransferase (EC 2.1.2.1). Genes: Shmt1 (NYCGRA_R09601, A0A7L2FWK7)
  (6R)-5,10-methylene-5,6,7,8-tetrahydrofolate + glycine + H2O = (6S)-5,6,7,8-tetrahydrofolate + L-serine [RHEA:15481]
Member: methylenetetrahydrofolate reductase (NADPH) (EC 1.5.1.53); methylenetetrahydrofolate reductase [NAD(P)H] (EC 1.5.1.20). Genes: Mthfr (NYCGRA_R07528, A0A7L2G050)
  (6S)-5-methyl-5,6,7,8-tetrahydrofolate + NADP(+) = (6R)-5,10-methylene-5,6,7,8-tetrahydrofolate + NADPH + H(+) [RHEA:19817]
Member: methenyltetrahydrofolate cyclohydrolase (EC 3.5.4.9); formate--tetrahydrofolate ligase (EC 6.3.4.3). Genes: Mthfd1 (NYCGRA_R06542, A0A7L2GBI1)
  (6R)-5,10-methenyltetrahydrofolate + H2O = (6R)-10-formyltetrahydrofolate + H(+) [RHEA:23700]
  (6S)-5,6,7,8-tetrahydrofolate + formate + ATP = (6R)-10-formyltetrahydrofolate + ADP + phosphate [RHEA:20221]
Other members. Genes: Shmt2 (NYCGRA_R04763, A0A7L2GGT2)
